Entner-Doudoroff pathway in Ralstonia insidiosa

Class: Carbohydrate metabolism. Proteins placed by automatic annotation (unreviewed entries).

Member: phosphogluconate dehydratase (EC 4.2.1.12). Genes: edd (A9Y76_24510, A0A192A585)
  6-phospho-D-gluconate = 2-dehydro-3-deoxy-6-phospho-D-gluconate + H2O [RHEA:17277]
